TRNA-queuosine biosynthesis in Teichococcus coralli

Class: tRNA modification. Proteins placed by automatic annotation (unreviewed entries).

Member: preQ1 synthase (EC 1.7.1.13). Genes: queF (E0493_07135, A0A845BCQ9)
  7-aminomethyl-7-carbaguanine + 2 NADP(+) = 7-cyano-7-carbaguanine + 2 NADPH + 3 H(+) [RHEA:13409]
Member: tRNA-guanosine(34) preQ1 transglycosylase (EC 2.4.2.29). Genes: tgt (E0493_07140, A0A845B994)
  7-aminomethyl-7-carbaguanine + guanosine(34) in tRNA = 7-aminomethyl-7-carbaguanosine(34) in tRNA + guanine [RHEA:24104]
Member: S-adenosylmethionine:tRNA ribosyltransferase-isomerase (EC 2.4.99.17). Genes: queA (E0493_07145, A0A845BI64)
  7-aminomethyl-7-carbaguanosine(34) in tRNA + S-adenosyl-L-methionine = epoxyqueuosine(34) in tRNA + adenine + L-methionine + 2 H(+) [RHEA:32155]
Member: epoxyqueuosine reductase (EC 1.17.99.6). Genes: queG (E0493_07130, A0A845BAK3)
  epoxyqueuosine(34) in tRNA + AH2 = queuosine(34) in tRNA + A + H2O [RHEA:32159]
